MapMan bin: Cellular respiration > oxidative phosphorylation > NADH dehydrogenase complex > non-core modules > alpha subcomplex > component NDUFA8/PGIV
Species: Cucumis sativus
Database: MapMan bin assignment (MapMan store resource 536)
Identifier: 2.4.1.4.1.7
Parent bin: Cellular respiration > oxidative phosphorylation > NADH dehydrogenase complex > non-core modules > alpha subcomplex

Genes assigned to this bin (1):
- csav3_1g037430
